Pyruvate fermentation in Streptomyces ferrugineus

Class: Fermentation. Proteins placed by automatic annotation (unreviewed entries).

Sub-pathway: formate from pyruvate
Step 1 of 1: formate C-acetyltransferase (EC 2.3.1.54). Genes: pflB (IM697_31880, A0A7M2SFV7)
  formate + acetyl-CoA = pyruvate + CoA [RHEA:11844]
